Lipid IV(A) biosynthesis in Thalassoglobus polymorphus

Class: Glycolipid biosynthesis. Proteins placed by automatic annotation (unreviewed entries).

Sub-pathway: lipid IV(A) from (3R)-3-hydroxytetradecanoyl-[acyl-carrier-protein] and UDP-N-acetyl-alpha-D-glucosamine
Step 6 of 6: tetraacyldisaccharide 4'-kinase (EC 2.7.1.130). Genes: lpxK (Mal48_03300, A0A517QHJ1)
  a lipid A disaccharide + ATP = a lipid IVA + ADP + H(+) [RHEA:67840]
